Histidine biosynthesis: orthologous groups in bacteria and archaea

Protein families (COGs) that take part:

- PrsA (COG0462): Phosphoribosylpyrophosphate synthetase; EC 2.7.6.1. Reaction: D-ribose 5-phosphate + ATP = 5-phospho-alpha-D-ribose 1-diphosphate + AMP + H(+). Category: Amino acid transport and metabolism. Found in 2207 of 2296 genomes (most in Gammaproteobacteria 327, Alphaproteobacteria 287, Actinomycetota 252, Bacteroidota 191). PDB 1DKR
- HisG (COG0040): ATP phosphoribosyltransferase; EC 2.4.2.17. Reaction: 1-(5-phospho-beta-D-ribosyl)-ATP + diphosphate = 5-phospho-alpha-D-ribose 1-diphosphate + ATP. Category: Amino acid transport and metabolism. Found in 1899 of 2296 genomes (most in Gammaproteobacteria 300, Alphaproteobacteria 268, Actinomycetota 233, Bacteroidota 171). PDB 1H3D
- HisI2 (COG0140): Phosphoribosyl-ATP pyrophosphohydrolase; EC 3.6.1.31. Reaction: 1-(5-phospho-beta-D-ribosyl)-ATP + H2O = 1-(5-phospho-beta-D-ribosyl)-5'-AMP + diphosphate + H(+). Category: Amino acid transport and metabolism. Found in 1744 of 2296 genomes (most in Gammaproteobacteria 304, Alphaproteobacteria 274, Actinomycetota 223, Bacteroidota 168). PDB 6J22
- HisI1 (COG0139): Phosphoribosyl-AMP cyclohydrolase; EC 3.5.4.19. Reaction: 1-(5-phospho-beta-D-ribosyl)-5'-AMP + H2O = 1-(5-phospho-beta-D-ribosyl)-5-[(5-phospho-beta-D-ribosylamino)methylideneamino]imidazole-4-carboxamide. Category: Amino acid transport and metabolism. Found in 1898 of 2296 genomes (most in Gammaproteobacteria 304, Alphaproteobacteria 273, Actinomycetota 231, Bacteroidota 170). PDB 1ZPS
- HisA (COG0106): Phosphoribosylformimino-5-aminoimidazole carboxamide ribonucleotide (ProFAR) isomerase; EC 5.3.1.16. Reaction: 1-(5-phospho-beta-D-ribosyl)-5-[(5-phospho-beta-D-ribosylamino)methylideneamino]imidazole-4-carboxamide = 5-[(5-phospho-1-deoxy-D-ribulos-1-ylimino)methylamino]-1-(5-phospho-beta-D-ribosyl)imidazole-4-carboxamide. Category: Amino acid transport and metabolism. Found in 1906 of 2296 genomes (most in Gammaproteobacteria 304, Alphaproteobacteria 265, Actinomycetota 236, Bacteroidota 172). PDB 4U28
- HisF (COG0107): Imidazole glycerol-phosphate, synthase subunit; EC 4.3.2.10. Reaction: 5-[(5-phospho-1-deoxy-D-ribulos-1-ylimino)methylamino]-1-(5-phospho-beta-D-ribosyl)imidazole-4-carboxamide + L-glutamine = D-erythro-1-(imidazol-4-yl)glycerol 3-phosphate + 5-amino-1-(5-phospho-beta-D-ribosyl)imidazole-4-carboxamide + L-glutamate + H(+). Category: Amino acid transport and metabolism. Found in 1921 of 2296 genomes (most in Gammaproteobacteria 304, Alphaproteobacteria 274, Actinomycetota 231, Bacteroidota 172). PDB 1OX4
- HisH (COG0118): Imidazole glycerol-phosphate synthase, glutamine amidotransferase subunit; EC 4.3.2.10. Reaction: 5-[(5-phospho-1-deoxy-D-ribulos-1-ylimino)methylamino]-1-(5-phospho-beta-D-ribosyl)imidazole-4-carboxamide + L-glutamine = D-erythro-1-(imidazol-4-yl)glycerol 3-phosphate + 5-amino-1-(5-phospho-beta-D-ribosyl)imidazole-4-carboxamide + L-glutamate + H(+). Category: Amino acid transport and metabolism. Found in 1903 of 2296 genomes (most in Gammaproteobacteria 298, Alphaproteobacteria 273, Actinomycetota 236, Bacteroidota 171). PDB 1OX4
- HisB2 (COG0131): Imidazole glycerol-phosphate dehydratase; EC 4.2.1.19. Reaction: D-erythro-1-(imidazol-4-yl)glycerol 3-phosphate = 3-(imidazol-4-yl)-2-oxopropyl phosphate + H2O. Category: Amino acid transport and metabolism. Found in 1897 of 2296 genomes (most in Gammaproteobacteria 303, Alphaproteobacteria 273, Actinomycetota 230, Bacteroidota 171). PDB 1RHY
- HisB1/GmhB (COG0241): Histidinol phosphatase, HAD superfamily; EC 3.1.3.15. Reaction: L-histidinol phosphate + H2O = L-histidinol + phosphate. Category: Amino acid transport and metabolism. Found in 1116 of 2296 genomes (most in Gammaproteobacteria 282, Bacteroidota 171, Betaproteobacteria 158, Alphaproteobacteria 74). PMID:20050615;20050614. PDB 2GMW
- HIS2 (COG1387): Histidinol phosphatase, PHP family; EC 3.1.3.15. Reaction: L-histidinol phosphate + H2O = L-histidinol + phosphate. Category: Amino acid transport and metabolism. Found in 1103 of 2296 genomes (most in Actinomycetota 154, Clostridia 151, Bacilli 115, Bacteroidota 103). PDB 1M65
- HisD (COG0141): Histidinol dehydrogenase; EC 1.1.1.23. Reaction: L-histidinol + 2 NAD(+) + H2O = L-histidine + 2 NADH + 3 H(+). Category: Amino acid transport and metabolism. Found in 1890 of 2296 genomes (most in Gammaproteobacteria 301, Alphaproteobacteria 272, Actinomycetota 228, Bacteroidota 169). PDB 1K75
